Pathway: congenital bile acid synthesis defect pathway
Species: Canis lupus familiaris
Database: Rat Genome Database Pathway Ontology annotations
Description: Autosomal recessive disorders resulting from alterations in bile acid synthesis due to defects in one or several enzymes. Type 1 is due to mutations in the HSD3B7 gene, type 2 is due to mutations in the AKR1D1 gene, type 3 is due to mutations in the CYP7B1 gene.
Identifier: PW:0002481
Parent terms: is a inborn error of steroid metabolism pathway; is a cholestasis pathway
Evidence codes: ISO sequence orthology

Genes annotated directly: ISO from SMPDB (16):
- ACOX2 (acyl-CoA oxidase 2)
- AKR1D1 (aldo-keto reductase family 1 member D1)
- AMACR (alpha-methylacyl-CoA racemase)
- BAAT (bile acid-CoA:amino acid N-acyltransferase)
- CH25H (cholesterol 25-hydroxylase)
- CYP27A1 (cytochrome P450 family 27 subfamily A member 1)
- CYP39A1 (cytochrome P450 family 39 subfamily A member 1)
- CYP46A1 (cytochrome P450 family 46 subfamily A member 1)
- CYP7A1 (cytochrome P450 family 7 subfamily A member 1)
- CYP7B1 (cytochrome P450 family 7 subfamily B member 1)
- CYP8B1 (cytochrome P450 family 8 subfamily B member 1)
- HSD17B4 (hydroxysteroid 17-beta dehydrogenase 4)
- HSD3B7 (hydroxy-delta-5-steroid dehydrogenase, 3 beta- and steroid delta-isomerase 7)
- LIPA (lipase A, lysosomal acid type)
- SCP2 (sterol carrier protein 2)
- SLC27A5 (solute carrier family 27 member 5)
